# Linoleic acid metabolism - Pectobacterium polonicum
KEGG pathway ppoo00591
Organism: Pectobacterium polonicum (Prokaryotes > Bacteria > Enterobacteria > Pectobacterium)
Projected from a reference pathway through KEGG orthologs, so not all of it need apply to this organism.
Only part of this genome's gene assignments is listed here.
Class: Metabolism > Lipid metabolism

Reactions
- Phosphatidylcholine => Linoleate. Phosphatidylcholine + H2O <=> 1-Acyl-sn-glycero-3-phosphocholine + Linoleate (R07064, EC 3.1.1.4). Catalysed by phospholipase A1/A2: pldA (LW347_20250).
